Coenzyme metabolism > tetrapyrrole biosynthesis > protoporphyrin IX formation > protoporphyrinogen IX oxidase
Spirodela polyrhiza, MapMan bin assignment (MapMan store resource 545)

Identifier: 7.12.4.3
Parent bin: Coenzyme metabolism > tetrapyrrole biosynthesis > protoporphyrin IX formation

Genes assigned to this bin (1):
- spipo6g0014700
